Mureine biosynthesis in Pontibrevibacter nitratireducens ALG8

Genome GCF_011290545.1 (Alphaproteobacteria); 11 of 11 orthologous groups present.

- MurA, UDP-N-acetylglucosamine enolpyruvyl transferase (COG0766; EC 2.5.1.7): G8E03_RS13315 (WP_166192825.1, 421 aa)
- MurB, UDP-N-acetylmuramate dehydrogenase (COG0812; 1.3.1.98): G8E03_RS06350 (WP_205793284.1, 311 aa)
- MurC, UDP-N-acetylmuramate-alanine ligase (COG0773; EC 6.3.2.8): G8E03_RS06345 (WP_166189879.1, 467 aa)
- MurD, UDP-N-acetylmuramoylalanine-D-glutamate ligase (COG0771; EC 6.3.2.9): G8E03_RS13095 (WP_166192722.1, 470 aa)
- MurE, UDP-N-acetylmuramyl tripeptide synthase (COG0769; EC 6.3.2.13): G8E03_RS13110 (WP_166194245.1, 487 aa)
- MurF, UDP-N-acetylmuramyl pentapeptide synthase (COG0770; EC 6.3.2.10): G8E03_RS13105 (WP_166192728.1, 484 aa)
- Rfe, UDP-N-acetylmuramyl pentapeptide phosphotransferase/UDP-N-acetylglucosamine-1-phosphate transferase (COG0472; EC 2.7.8.13): G8E03_RS13100 (WP_166192725.1, 361 aa)
- MurG, UDP-N-acetylglucosamine:LPS N-acetylglucosamine transferase (COG0707; EC 2.4.1.227): G8E03_RS06340 (WP_166189876.1, 365 aa), G8E03_RS17015 (WP_166195494.1, 423 aa)
- MurI, Glutamate racemase (COG0796; EC 5.1.1.3): G8E03_RS09330 (WP_166190966.1, 279 aa)
- DdlA, D-alanine-D-alanine ligase (COG1181; EC 6.3.2.4): G8E03_RS06355 (WP_166189881.1, 309 aa)
- Alr, Alanine racemase (COG0787; EC 5.1.1.1): G8E03_RS11620 (WP_166191998.1, 339 aa)
